Steroid biosynthesis in Leucopsar rothschildi

Class: Lipid metabolism. Proteins placed by automatic annotation (unreviewed entries).

Other members. Genes: Cyp17a1 (LEUROT_R01012, A0A7K8EFG3)
